Polypeptide chain elongation in Parabacteroides chinchillae

Class: Protein biosynthesis. Proteins placed by automatic annotation (unreviewed entries).

Other members. Genes: efp (SAMN05444001_11620, A0A8G2F5S4)
